Oxidoreductases: acting on a peroxide as acceptor (EC 1.11) in the metabolic network bigg_iEK1008 of Mycobacterium tuberculosis (strain ATCC 25618 / H37Rv)

- Peroxidase (multiple substrates) (PRDX): methanol + H2O2 => formaldehyde + 2 H2O [cytoplasm]. EC 1.11.1.7, 1.11.1.21
- Catalase (CAT): 2 H2O2 => O2 + 2 H2O [cytoplasm]. Genes: katG. EC 1.11.1.21
